Pyrimidine salvage in Pseudoleptotrichia goodfellowii JCM16774

Genome GCF_007990505.1 (Fusobacteriota); 9 of 11 orthologous groups present.

- Cdd, Cytidine deaminase (COG0295; EC 3.5.4.5): FVE72_RS06555 (WP_051411761.1, 142 aa)
  (1) cytidine + H2O + H(+) = uridine + NH4(+). (2) 2'-deoxycytidine + H2O + H(+) = 2'-deoxyuridine + NH4(+)
- Upp, Uracil phosphoribosyltransferase (COG0035; EC 2.4.2.9): FVE72_RS09930 (WP_026738204.1, 207 aa)
  UMP + diphosphate = 5-phospho-alpha-D-ribose 1-diphosphate + uracil
- Udk, Uridine kinase (COG0572; EC 2.7.1.48): FVE72_RS09095 (WP_026738103.1, 212 aa)
  (1) uridine + ATP = UMP + ADP + H(+). (2) cytidine + ATP = CMP + ADP + H(+)
- DeoA, Thymidine phosphorylase (COG0213; EC 2.4.2.4): FVE72_RS06600 (WP_026737732.1, 434 aa)
  thymidine + phosphate = 2-deoxy-alpha-D-ribose 1-phosphate + thymine
- NrdB, Ribonucleotide reductase beta subunit (COG0208; EC 1.17.4.1): FVE72_RS04865 (WP_026737476.1, 334 aa)
  a 2'-deoxyribonucleoside 5'-diphosphate + [thioredoxin]-disulfide + H2O = a ribonucleoside 5'-diphosphate + [thioredoxin]-dithiol
- NrdA, Ribonucleotide reductase alpha subunit (COG0209; EC 1.17.4.1): FVE72_RS04840 (WP_232049487.1, 697 aa)
  a 2'-deoxyribonucleoside 5'-diphosphate + [thioredoxin]-disulfide + H2O = a ribonucleoside 5'-diphosphate + [thioredoxin]-dithiol
- Tdk, Thymidine kinase (COG1435; EC 2.7.1.21): FVE72_RS11565 (WP_026737605.1, 361 aa)
  thymidine + ATP = dTMP + ADP + H(+)
- Udp, Uridine phosphorylase (COG2820; EC 2.4.2.3): FVE72_RS01175 (WP_026736931.1, 246 aa)
  uridine + phosphate = alpha-D-ribose 1-phosphate + uracil
- URH1, Pyrimidine-specific ribonucleoside hydrolase (COG1957; EC 3.2.2.8): FVE72_RS05945 (WP_146966459.1, 314 aa), FVE72_RS05985 (WP_036056113.1, 312 aa)
  a pyrimidine ribonucleoside + H2O = a pyrimidine nucleobase + D-ribose
Not found in this genome: SsnA (COG0402), PyrR (COG2065)
